Organism: Colletotrichum orchidophilum. Proteins placed by automatic annotation (unreviewed entries).

Sub-pathway: acetoacetyl-CoA from succinyl-CoA
Step 1 of 1: 3-oxoacid CoA-transferase (EC 2.8.3.5). Genes: CORC01_05044 (A0A1G4BED5), CORC01_00246 (A0A1G4BSI5)
  a 3-oxo acid + succinyl-CoA = a 3-oxoacyl-CoA + succinate [RHEA:24564]

Pathway: succinyl-CoA degradation (ketone metabolism) in Colletotrichum orchidophilum.
